Organism: Chlamydomonas reinhardtii
Source: MapMan bin assignment (PLAZA 5.0)

Genes assigned to this bin (1):
- CHLRE_12g532650v5 (uncharacterized protein)

MapMan bin: Cell cycle organisation > mitosis and meiosis > sister chromatid separation > cohesin loading > SCC2-SCC4 adherin complex > adherin (SCC4)
Identifier: 13.3.4.2.1.2
Parent bin: Cell cycle organisation > mitosis and meiosis > sister chromatid separation > cohesin loading > SCC2-SCC4 adherin complex
